UMP biosynthesis via salvage pathway in Dongibacter bovis

Class: Pyrimidine metabolism. Proteins placed by automatic annotation (unreviewed entries).

Sub-pathway: UMP from uracil
Step 1 of 1: uracil phosphoribosyltransferase (EC 2.4.2.9). Genes: upp (HF878_09060, A0A848B5L0)
  UMP + diphosphate = 5-phospho-alpha-D-ribose 1-diphosphate + uracil [RHEA:13017]

Sub-pathway: UMP from uridine
Step 1 of 1: uridine/cytidine kinase (EC 2.7.1.48). Genes: udk (HF878_08925, A0A848BBX3)
  uridine + ATP = UMP + ADP + H(+) [RHEA:16825]
  cytidine + ATP = CMP + ADP + H(+) [RHEA:24674]
